UDP-N-acetyl-alpha-D-glucosamine biosynthesis in Micrococcus endophyticus

Class: Nucleotide-sugar biosynthesis. Proteins placed by automatic annotation (unreviewed entries).

Sub-pathway: UDP-N-acetyl-alpha-D-glucosamine from N-acetyl-alpha-D-glucosamine 1-phosphate
Step 1 of 1: UDP-N-acetylglucosamine diphosphorylase (EC 2.7.7.23); glucosamine-1-phosphate N-acetyltransferase (EC 2.3.1.157). Genes: glmU (HDA33_001373, A0A7W9JJF9)
  N-acetyl-alpha-D-glucosamine 1-phosphate + UTP + H(+) = UDP-N-acetyl-alpha-D-glucosamine + diphosphate [RHEA:13509]
  alpha-D-glucosamine 1-phosphate + acetyl-CoA = N-acetyl-alpha-D-glucosamine 1-phosphate + CoA + H(+) [RHEA:13725]
